One subsystem of EMBL GEMs Mitsuaria chitosanitabida NBRC 102408, a genome-scale metabolic model of Mitsuaria chitosanitabida NBRC 102408: 3 reactions and 4 genes.
The model file names no subsystems; reactions are grouped by the subsystem or pathway that their identifiers have in BiGG, VMH, KEGG or MetaCyc, so a group may be only a fragment of its pathway.

1. ACP1 FMN, EC 3.1.3.2
   FMN + H2O -> Phosphate + Riboflavin  (cytosol)
   Genes: WP_067066661.1

2. GTP cyclohydrolase II
   GTP + 3 H2O -> Formate + 2 H+ + Diphosphate + 2 5 Diamino 6 hydroxy 4 5 phosphoribosylamino pyrimidine  (cytosol)
   Genes: WP_067067390.1 or WP_067069581.1

3. Diaminohydroxyphosphoribosylaminopyrimidine deaminase
   H+ + H2O + 2 5 Diamino 6 hydroxy 4 5 phosphoribosylamino pyrimidine -> 5-Amino-6-(5'-phosphoribosylamino)uracil + Ammonium  (cytosol)
   Genes: WP_067067539.1

Subsystem: Riboflavin metabolism